# Porphyrin metabolism - Methylophaga marina
KEGG pathway mmaf00860
Organism: Methylophaga marina (Prokaryotes > Bacteria > other Gammaproteobacteria > Methylophaga)
The steps and any description are KEGG's general ones. This genome's genes are matched to them by orthology.
Class: Metabolism > Metabolism of cofactors and vitamins

Heme biosynthesis, plants and bacteria, glutamate => heme (module M00121, complete in this genome)
1) L-Glutamate => L-Glutamyl-tRNA(Glu). tRNA(Glu) + L-Glutamate + ATP <=> L-Glutamyl-tRNA(Glu) + Diphosphate + AMP (R05578, EC 6.1.1.17). Catalysed by glutamyl-tRNA synthetase: gltX (GCM100_12030).
2) L-Glutamyl-tRNA(Glu) => (S)-4-Amino-5-oxopentanoate. L-Glutamyl-tRNA(Glu) + NADPH + H+ <=> (S)-4-Amino-5-oxopentanoate + tRNA(Glu) + NADP+ (R04109, EC 1.2.1.70). Catalysed by glutamyl-tRNA reductase: hemA (GCM100_13090).
3) (S)-4-Amino-5-oxopentanoate => 5-Aminolevulinate. 5-Aminolevulinate <=> (S)-4-Amino-5-oxopentanoate (R02272, EC 5.4.3.8). Catalysed by glutamate-1-semialdehyde 2,1-aminomutase: hemL (GCM100_21320).
4) 5-Aminolevulinate => Porphobilinogen. 2 5-Aminolevulinate <=> Porphobilinogen + 2 H2O (R00036, EC 4.2.1.24). Catalysed by porphobilinogen synthase: hemB (GCM100_23290).
5) Porphobilinogen => Hydroxymethylbilane. 4 Porphobilinogen + H2O <=> Hydroxymethylbilane + 4 Ammonia (R00084, EC 2.5.1.61). Catalysed by hydroxymethylbilane synthase: hemC (GCM100_16960).
6) Hydroxymethylbilane => Uroporphyrinogen III. Hydroxymethylbilane <=> Uroporphyrinogen III + H2O (R03165, EC 4.2.1.75). Catalysed by uroporphyrinogen-III synthase: hemD (GCM100_16970).
7) Uroporphyrinogen III => Coproporphyrinogen III. Uroporphyrinogen III <=> Coproporphyrinogen III + 4 CO2 (R03197, EC 4.1.1.37). Catalysed by uroporphyrinogen decarboxylase: hemE (GCM100_15460).
8) Coproporphyrinogen III => Protoporphyrinogen IX. Coproporphyrinogen III + Oxygen <=> Protoporphyrinogen IX + 2 CO2 + 2 H2O (R03220, EC 1.3.3.3). Catalysed by coproporphyrinogen III oxidase: hemF (GCM100_13110). Alternatively: Coproporphyrinogen III + 2 S-Adenosyl-L-methionine <=> Protoporphyrinogen IX + 2 CO2 + 2 L-Methionine + 2 5'-Deoxyadenosine (R06895, EC 1.3.98.3). Catalysed by oxygen-independent coproporphyrinogen III oxidase: hemN-2 (GCM100_13140).
9) Protoporphyrinogen IX => Protoporphyrin. Protoporphyrinogen IX + 3 Acceptor <=> Protoporphyrin + 3 Reduced acceptor (R12605, EC 1.3.99.-). Catalysed by protoporphyrinogen IX oxidase: GCM100_09440.
10) Protoporphyrin => Heme. Protoporphyrin + Fe2+ <=> Heme + 2 H+ (R00310, EC 4.98.1.1). Catalysed by protoporphyrin/coproporphyrin ferrochelatase: hemH (GCM100_20740).

Cobalamin biosynthesis, cobyrinate a,c-diamide => cobalamin (module M00122, complete in this genome)
1) Cob(II)yrinate a,c diamide => Adenosyl cobyrinate a,c diamide. 2 ATP + 2 Cob(II)yrinate a,c diamide + [Reduced NADPH---hemoprotein reductase] <=> 2 Triphosphate + 2 Adenosyl cobyrinate a,c diamide + [Oxidized NADPH---hemoprotein reductase] (R12184, EC 2.5.1.17). Catalysed by cob(I)alamin adenosyltransferase: cobO (GCM100_26870).
2) Adenosyl cobyrinate a,c diamide => Adenosyl cobyrinate hexaamide. Adenosyl cobyrinate a,c diamide + 4 L-Glutamine + 4 ATP + 4 H2O <=> Adenosyl cobyrinate hexaamide + 4 L-Glutamate + 4 Orthophosphate + 4 ADP (R05225, EC 6.3.5.10). Catalysed by adenosylcobyric acid synthase: cobQ (GCM100_26910).
3) Adenosyl cobyrinate hexaamide => Adenosyl cobinamide. ATP + Adenosyl cobyrinate hexaamide + (R)-1-Aminopropan-2-ol <=> ADP + Orthophosphate + Adenosyl cobinamide (R07302, EC 6.3.1.10). Catalysed by cobalamin biosynthesis protein CobC: cobC (GCM100_26920); adenosylcobinamide-phosphate synthase: cobD (GCM100_26930).
4) Adenosyl cobinamide => Adenosyl cobinamide phosphate. Adenosyl cobinamide + ATP <=> Adenosyl cobinamide phosphate + ADP (R05221, EC 2.7.1.156). Catalysed by adenosylcobinamide kinase / adenosylcobinamide-phosphate guanylyltransferase: cobU (GCM100_26900). Alternatively: Adenosyl cobinamide + GTP <=> Adenosyl cobinamide phosphate + GDP (R06558, EC 2.7.1.156). Catalysed by adenosylcobinamide kinase / adenosylcobinamide-phosphate guanylyltransferase: cobU.
Alternative to steps 3-4: Adenosyl cobyrinate hexaamide => Adenosyl cobinamide phosphate. Adenosyl cobyrinate hexaamide + D-1-Aminopropan-2-ol O-phosphate + ATP <=> Adenosyl cobinamide phosphate + ADP + Orthophosphate (R06529, EC 6.3.1.10). Catalysed by cobalamin biosynthesis protein CobC: cobC; adenosylcobinamide-phosphate synthase: cobD.
5) Adenosyl cobinamide phosphate => Adenosine-GDP-cobinamide. Adenosyl cobinamide phosphate + GTP <=> Adenosine-GDP-cobinamide + Diphosphate (R05222, EC 2.7.7.62). Catalysed by adenosylcobinamide kinase / adenosylcobinamide-phosphate guanylyltransferase: cobU.
6) New starting compound: Dimethylbenzimidazole => N1-(5-Phospho-alpha-D-ribosyl)-5,6-dimethylbenzimidazole. Nicotinate D-ribonucleotide + Dimethylbenzimidazole <=> Nicotinate + N1-(5-Phospho-alpha-D-ribosyl)-5,6-dimethylbenzimidazole + H+ (R04148, EC 2.4.2.21). Catalysed by nicotinate-nucleotide--dimethylbenzimidazole phosphoribosyltransferase: cobT (GCM100_26890).
7) N1-(5-Phospho-alpha-D-ribosyl)-5,6-dimethylbenzimidazole => alpha-Ribazole. N1-(5-Phospho-alpha-D-ribosyl)-5,6-dimethylbenzimidazole + H2O <=> alpha-Ribazole + Orthophosphate (R04594, EC 3.1.3.73). Catalysed by alpha-ribazole phosphatase: GCM100_07230.
8) Adenosine-GDP-cobinamide + alpha-Ribazole => Cobamide coenzyme. Cobamide coenzyme + GMP <=> Adenosine-GDP-cobinamide + alpha-Ribazole (R05223, EC 2.7.8.26). Catalysed by adenosylcobinamide-GDP ribazoletransferase: cobS (GCM100_26880).

Siroheme biosynthesis, glutamyl-tRNA => siroheme (module M00846, complete in this genome)
1) L-Glutamyl-tRNA(Glu) => (S)-4-Amino-5-oxopentanoate. Reaction R04109 (hemA), as in step 2 of module M00121.
2) (S)-4-Amino-5-oxopentanoate => 5-Aminolevulinate. Reaction R02272 (hemL), as in step 3 of module M00121.
3) 5-Aminolevulinate => Porphobilinogen. Reaction R00036 (hemB), as in step 4 of module M00121.
4) Porphobilinogen => Hydroxymethylbilane. Reaction R00084 (hemC), as in step 5 of module M00121.
5) Hydroxymethylbilane => Uroporphyrinogen III. Reaction R03165 (hemD), as in step 6 of module M00121.
6) Uroporphyrinogen III => Precorrin 2. 2 S-Adenosyl-L-methionine + Uroporphyrinogen III <=> 2 S-Adenosyl-L-homocysteine + Precorrin 2 (R03194, EC 2.1.1.107). Catalysed by uroporphyrin-III C-methyltransferase / precorrin-2 dehydrogenase / sirohydrochlorin ferrochelatase: cysG (GCM100_04200); uroporphyrin-III C-methyltransferase: GCM100_16980.
7) Precorrin 2 => Sirohydrochlorin. Precorrin 2 + NAD+ <=> Sirohydrochlorin + NADH + H+ (R03947, EC 1.3.1.76). Catalysed by uroporphyrin-III C-methyltransferase / precorrin-2 dehydrogenase / sirohydrochlorin ferrochelatase: cysG.
8) Sirohydrochlorin => Siroheme. Siroheme + 2 H+ <=> Fe2+ + Sirohydrochlorin (R02864, EC 4.99.1.4). Catalysed by uroporphyrin-III C-methyltransferase / precorrin-2 dehydrogenase / sirohydrochlorin ferrochelatase: cysG.

Further reactions
Cobyrinate => Cob(II)yrinate a,c diamide. Cobyrinate + 2 L-Glutamine + 2 ATP + 2 H2O <=> Cob(II)yrinate a,c diamide + 2 L-Glutamate + 2 ADP + 2 Orthophosphate (R05815, EC 6.3.5.11). Catalysed by cobyrinic acid a,c-diamide synthase: cobB (GCM100_26950).
Hydrogenobyrinate => Hydrogenobyrinate a,c diamide. Hydrogenobyrinate + 2 L-Glutamine + 2 ATP + 2 H2O <=> Hydrogenobyrinate a,c diamide + 2 Orthophosphate + 2 L-Glutamate + 2 ADP (R05224, EC 6.3.5.9). Catalysed by cobyrinic acid a,c-diamide synthase: cobB.
Hydrogenobyrinate a,c diamide => Cob(II)yrinate a,c diamide. Hydrogenobyrinate a,c diamide + Cobalt ion + ATP + H2O <=> Cob(II)yrinate a,c diamide + Orthophosphate + ADP + H+ (R05227, EC 6.6.1.2). Catalysed by cobaltochelatase CobN: GCM100_18270.
Coproporphyrin III => Fe-coproporphyrin III. Fe-coproporphyrin III + 2 H+ <=> Coproporphyrin III + Fe2+ (R11329, EC 4.99.1.9). Catalysed by protoporphyrin/coproporphyrin ferrochelatase: hemH.
Cob(I)yrinate a,c diamide => Adenosyl cobyrinate a,c diamide. Cob(I)yrinate a,c diamide + ATP <=> Adenosyl cobyrinate a,c diamide + Triphosphate (R05220, EC 2.5.1.17). Catalysed by cob(I)alamin adenosyltransferase: cobO.
Uroporphyrinogen I => Coproporphyrinogen I. Uroporphyrinogen I <=> Coproporphyrinogen I + 4 CO2 (R04972, EC 4.1.1.37). Catalysed by uroporphyrinogen decarboxylase: hemE.
Fe2+ => Fe3+. Oxygen + 4 Fe2+ + 4 H+ <=> 4 Fe3+ + 2 H2O (R00078, EC 1.16.3.1). Catalysed by bacterioferritin: GCM100_04620, brf1 (GCM100_15700).
Heme => Biliverdin-IX-delta + Fe2+. Heme + 3 Reduced acceptor + 3 Oxygen <=> Biliverdin-IX-delta + CO + Fe2+ + 3 Acceptor + 3 H2O (R11816, EC 1.14.99.58). Catalysed by heme oxygenase (biliverdin-IX-beta and delta-forming): GCM100_16120; heme oxygenase (biliverdin-IX-beta and delta-forming): hutZ (GCM100_18170).
Heme => Biliverdin-IX-beta + Fe2+. Heme + 3 Reduced acceptor + 3 Oxygen <=> Biliverdin-IX-beta + CO + Fe2+ + 3 Acceptor + 3 H2O (R11817, EC 1.14.99.58). Catalysed by heme oxygenase (biliverdin-IX-beta and delta-forming): GCM100_16120; heme oxygenase (biliverdin-IX-beta and delta-forming): hutZ.
Cob(I)alamin => Cobamide coenzyme. ATP + Cob(I)alamin <=> Triphosphate + Cobamide coenzyme (R01492, EC 2.5.1.17). Catalysed by cob(I)alamin adenosyltransferase: cobO.
Cobinamide => Adenosyl cobinamide. ATP + Cobinamide <=> Triphosphate + Adenosyl cobinamide (R07268, EC 2.5.1.17). Catalysed by cob(I)alamin adenosyltransferase: cobO.

Modules complete in this genome
Heme biosynthesis, plants and bacteria, glutamate => heme (M00121)
Cobalamin biosynthesis, cobyrinate a,c-diamide => cobalamin (M00122)
Siroheme biosynthesis, glutamyl-tRNA => siroheme (M00846)
